# Protein homeostasis > ubiquitin-proteasome system > membrane-associated protein degradation > ER-associated protein degradation (ERAD) > HRD1 E3 ubiquitin ligase complex > associated plant-specific component EBS7

Organism: Malus domestica
Source: MapMan bin assignment (PLAZA 5.0)

Genes assigned to this bin (1):
- MD16G1249500

Identifier: 19.2.4.2.1.5
Parent bin: Protein homeostasis > ubiquitin-proteasome system > membrane-associated protein degradation > ER-associated protein degradation (ERAD) > HRD1 E3 ubiquitin ligase complex
